CTP biosynthesis via salvage pathway in Samsonia erythrinae

Class: Pyrimidine metabolism. Proteins placed by automatic annotation (unreviewed entries).

Sub-pathway: CTP from cytidine
Step 1 of 3: uridine/cytidine kinase (EC 2.7.1.48). Genes: udk (EDC54_101463, A0A4R3VSU9)
  uridine + ATP = UMP + ADP + H(+) [RHEA:16825]
  cytidine + ATP = CMP + ADP + H(+) [RHEA:24674]
